Pathway: Protein export - Pseudoalteromonas shioyasakiensis
KEGG pathway psho03060
Organism: Pseudoalteromonas shioyasakiensis (Prokaryotes > Bacteria > other Gammaproteobacteria > Pseudoalteromonas)
Genes are placed on KEGG's reference pathway by orthology. The organism may not use every step.
Class: Genetic Information Processing > Folding, sorting and degradation

The protein export is the active transport of proteins from the cytoplasm to the exterior of the cell, or to the periplasmic compartment in Gram-negative bacteria. The sec dependent pathway is the general protein export system that transports newly synthesized proteins into or across the cell membrane. The translocation channel is formed from a conserved trimeric membrane protein complex, called the Sec61/SecY complex. The twin-arginine translocation (Tat) pathway is another protein transport system that transports folded proteins in bacteria, archaea, and chloroplasts. Many Tat systems comprise three functionally different membrane proteins, TatA, TatB, and TatC, but TatA and TatE seem to have overlapping functions, with TatA having by far the more important role.

Genes:
* secY (KQ246_15565): preprotein translocase subunit SecY [K03076]
* secE (KQ246_15870): preprotein translocase subunit SecE [K03073]
* secG (KQ246_08205): preprotein translocase subunit SecG [K03075]
* secD (KQ246_06375): protein translocase subunit SecD [K03072]
* secD (KQ246_12525): protein translocase subunit SecD [K03072]
* secF (KQ246_06370): protein translocase subunit SecF [K03074]
* secF (KQ246_12520): protein translocase subunit SecF [K03074]
* yajC (KQ246_12530): preprotein translocase subunit YajC [K03210]
* yidC (KQ246_14335): membrane protein insertase YidC [K03217]
* secA (KQ246_12165): preprotein translocase subunit SecA [K03070; EC 7.4.2.8]
* secB (KQ246_17285): protein-export chaperone SecB [K03071]
* ffh (KQ246_08425): signal recognition particle protein [K03106; EC 3.6.5.4]
* ffs (KQ246_08640): signal recognition particle sRNA small type [K01983]
* ftsY (KQ246_11395): signal recognition particle-docking protein FtsY [K03110]
* tatA (KQ246_13575): Sec-independent protein translocase subunit TatA [K03116]
* tatA (KQ246_11970): twin-arginine translocase TatA/TatE family subunit [K03116]
* tatB (KQ246_13580): Sec-independent protein translocase protein TatB [K03117]
* tatC (KQ246_13585): twin-arginine translocase subunit TatC [K03118]
* lepB (KQ246_01570): signal peptidase I [K03100; EC 3.4.21.89]
* lepB (KQ246_04080): signal peptidase I [K03100; EC 3.4.21.89]
* lspA (KQ246_02920): signal peptidase II [K03101; EC 3.4.23.36]
